A KEGG organism pathway
Organism: Pedobacter steynii (Prokaryotes > Bacteria > Bacteroidota > Pedobacter)
Projected from a reference pathway through KEGG orthologs, so not all of it need apply to this organism.

Reaction sequence 1 (genes listed for only part of it)
(1) Tetrahydrofolate <=> 5,10-Methylenetetrahydrofolate. 5,10-Methylenetetrahydrofolate + Glycine + H2O <=> Tetrahydrofolate + L-Serine (R00945, EC 2.1.2.1). Catalysed by glycine hydroxymethyltransferase: glyA (BFS30_07000).
(2) 5,10-Methylenetetrahydrofolate <=> 5,10-Methenyltetrahydrofolate. 5,10-Methylenetetrahydrofolate + NADP+ <=> 5,10-Methenyltetrahydrofolate + NADPH (R01220, EC 1.5.1.5). Catalysed by methylenetetrahydrofolate dehydrogenase (NADP+) / methenyltetrahydrofolate cyclohydrolase: BFS30_25860.
(3) 5,10-Methenyltetrahydrofolate <=> 10-Formyltetrahydrofolate. 5,10-Methenyltetrahydrofolate + H2O <=> 10-Formyltetrahydrofolate + H+ (R01655, EC 3.5.4.9). Catalysed by methylenetetrahydrofolate dehydrogenase (NADP+) / methenyltetrahydrofolate cyclohydrolase: BFS30_25860.
(4) 10-Formyltetrahydrofolate <=> Tetrahydrofolate. Reaction R00943. No gene is listed for this step.

Further reactions
- 5-Methyltetrahydrofolate <=> Tetrahydrofolate. 5-Methyltetrahydrofolate + L-Homocysteine <=> Tetrahydrofolate + L-Methionine (R00946, EC 2.1.1.13). Catalysed by 5-methyltetrahydrofolate--homocysteine methyltransferase: BFS30_07305.
- Tetrahydrofolate <=> 5,10-Methylenetetrahydrofolate. [Protein]-S8-aminomethyldihydrolipoyllysine + Tetrahydrofolate <=> Dihydrolipoylprotein + 5,10-Methylenetetrahydrofolate + Ammonia (R04125, EC 2.1.2.10). Catalysed by glycine cleavage system T protein (aminomethyltransferase): BFS30_11855.
- 5,10-Methylenetetrahydrofolate <=> Dihydrofolate. dUMP + 5,10-Methylenetetrahydrofolate <=> Dihydrofolate + dTMP (R02101, EC 2.1.1.45). Catalysed by thymidylate synthase: BFS30_02375.
- Dihydrofolate <=> Tetrahydrofolate. Tetrahydrofolate + NAD+ <=> Dihydrofolate + NADH + H+ (R00936, EC 1.5.1.3). Catalysed by dihydrofolate reductase: BFS30_02380.
- Dihydrofolate <=> Tetrahydrofolate. Tetrahydrofolate + NADP+ <=> Dihydrofolate + NADPH + H+ (R00939, EC 1.5.1.3). Catalysed by dihydrofolate reductase: BFS30_02380.
- 5,10-Methylenetetrahydrofolate => 5-Methyltetrahydrofolate. 5-Methyltetrahydrofolate + NAD+ <=> 5,10-Methylenetetrahydrofolate + NADH + H+ (R07168, EC 1.5.1.54). Catalysed by methylenetetrahydrofolate reductase (NADH): BFS30_07300.
- 5,10-Methenyltetrahydrofolate => Folinic acid. Folinic acid <=> 5,10-Methenyltetrahydrofolate + H2O (R02300, EC 2.1.2.10). Catalysed by glycine cleavage system T protein (aminomethyltransferase): BFS30_11855.
- Folinic acid => 5,10-Methenyltetrahydrofolate. ATP + Folinic acid + H+ <=> ADP + Orthophosphate + 5,10-Methenyltetrahydrofolate (R02301, EC 6.3.3.2). Catalysed by 5-formyltetrahydrofolate cyclo-ligase: BFS30_05360.
- 5,10-Methenyltetrahydrofolate => Tetrahydrofolate. 5'-Phosphoribosylglycinamide + 5,10-Methenyltetrahydrofolate + H2O <=> 5'-Phosphoribosyl-N-formylglycinamide + Tetrahydrofolate (R04326, EC 2.1.2.2). Catalysed by phosphoribosylglycinamide formyltransferase 1: BFS30_13595.
- 10-Formyltetrahydrofolate => Tetrahydrofolate. L-Methionyl-tRNA + 10-Formyltetrahydrofolate <=> Tetrahydrofolate + N-Formylmethionyl-tRNA (R03940, EC 2.1.2.9). Catalysed by methionyl-tRNA formyltransferase: BFS30_03830.
- 10-Formyltetrahydrofolate <=> Tetrahydrofolate. 10-Formyltetrahydrofolate + 5'-Phosphoribosylglycinamide <=> Tetrahydrofolate + 5'-Phosphoribosyl-N-formylglycinamide (R04325, EC 2.1.2.2). Catalysed by phosphoribosylglycinamide formyltransferase 1: BFS30_13595.
- 10-Formyltetrahydrofolate <=> Tetrahydrofolate. 10-Formyltetrahydrofolate + 1-(5'-Phosphoribosyl)-5-amino-4-imidazolecarboxamide <=> Tetrahydrofolate + 1-(5'-Phosphoribosyl)-5-formamido-4-imidazolecarboxamide (R04560, EC 2.1.2.3). Catalysed by phosphoribosylaminoimidazolecarboxamide formyltransferase / IMP cyclohydrolase: BFS30_13590.
- Folate => Tetrahydrofolate. Tetrahydrofolate + 2 NAD+ <=> Folate + 2 NADH + 2 H+ (R00937, EC 1.5.1.3). Catalysed by dihydrofolate reductase: BFS30_02380.
- Folate => Tetrahydrofolate. Tetrahydrofolate + 2 NADP+ <=> Folate + 2 NADPH + 2 H+ (R00940, EC 1.5.1.3). Catalysed by dihydrofolate reductase: BFS30_02380.
- Folate <=> Dihydrofolate. Dihydrofolate + NAD+ <=> Folate + NADH + H+ (R02235, EC 1.5.1.3). Catalysed by dihydrofolate reductase: BFS30_02380.
- Folate <=> Dihydrofolate. Dihydrofolate + NADP+ <=> Folate + NADPH + H+ (R02236, EC 1.5.1.3). Catalysed by dihydrofolate reductase: BFS30_02380.

This pathway is One carbon pool by folate - Pedobacter steynii.
KEGG pathway psty00670
Class: Metabolism > Metabolism of cofactors and vitamins

Modules complete in this genome
- Tetrahydrofolate biosynthesis, GTP => THF (M00126)
- Methionine degradation (M00035)
- Cysteine biosynthesis, homocysteine + serine => cysteine (M00338)
- Glycine cleavage system (M00621)
